2315333.3 (emmamglass/ProbioticsAndWomensHealth): Phosphonate and phosphinate metabolism
Organism: Helicobacter labetoulli
3 reactions and 5 genes.
The model file names no subsystems; reactions are grouped by the subsystem or pathway that their identifiers have in BiGG, VMH, KEGG or MetaCyc, so a group may be only a fragment of its pathway.
The model names genes by KEGG entries, such as ptb:DER53_11745. These are probably homologs, not this organism's own genes.

1. (2-Aminoethyl)phosphonate:pyruvate aminotransferase (rxn02900_c), EC 2.6.1.37
   Ciliatine + Pyruvate <=> Phosphonoacetaldehyde + L-Alanine  (cytosol)
   Genes: ptb:DER53_11745 or sta:STHERM_c15590

2. Phosphoenolpyruvate 2,3-phosphonomutase (rxn00462_c), EC 5.4.2.9
   3-Phosphonopyruvate => Phosphoenolpyruvate + H+  (cytosol)
   Genes: zpl:ZBT109_1640

3. 3-phosphonopyruvate carboxy-lyase (rxn02845_c), EC 4.1.1.82
   H+ + 3-Phosphonopyruvate => CO2 + Phosphonoacetaldehyde  (cytosol)
   Genes: hcb:HCBAA847_0916 or hcp:HCN_1059